Glycine cleavage in Rhodopirellula baltica SH 1

Genome GCF_000196115.1 (Planctomycetota); 5 of 5 orthologous groups present.

- GcvP1, Glycine cleavage system protein P (pyridoxal-binding), N-terminal domain (COG0403; EC 1.4.4.2): RB_RS15485 (WP_007331407.1, 467 aa)
  N(6)-[(R)-lipoyl]-L-lysyl-[glycine-cleavage complex H protein] + glycine + H(+) = N(6)-[(R)-S(8)-aminomethyldihydrolipoyl]-L-lysyl-[glycine-cleavage complex H protein] + CO2
- GcvP2, Glycine cleavage system protein P (pyridoxal-binding), C-terminal domain (COG1003; EC 1.4.4.2): RB_RS15480 (WP_011121465.1, 500 aa)
  N(6)-[(R)-lipoyl]-L-lysyl-[glycine-cleavage complex H protein] + glycine + H(+) = N(6)-[(R)-S(8)-aminomethyldihydrolipoyl]-L-lysyl-[glycine-cleavage complex H protein] + CO2
- GcvT, Glycine cleavage system protein T (aminomethyltransferase) (COG0404; EC 2.1.2.10): RB_RS15495 (WP_011121468.1, 388 aa)
  N(6)-[(R)-S(8)-aminomethyldihydrolipoyl]-L-lysyl-[protein] + (6S)-5,6,7,8-tetrahydrofolate = N(6)-[(R)-dihydrolipoyl]-L-lysyl-[protein] + (6R)-5,10-methylene-5,6,7,8-tetrahydrofolate + NH4(+)
- GcvH, Glycine cleavage system protein H (lipoate-binding) (COG0509): RB_RS13925 (WP_164922010.1, 170 aa), RB_RS15490 (WP_011121467.1, 132 aa)
- Lpd, Dihydrolipoyl dehydrogenase (COG1249; EC 1.8.1.4): RB_RS02455 (WP_011118277.1, 475 aa), RB_RS05380 (WP_011119002.1, 474 aa), RB_RS08700 (WP_011119884.1, 451 aa), RB_RS11570 (WP_007325276.1, 497 aa), RB_RS23235 (WP_011123134.1, 507 aa)
  N(6)-[(R)-dihydrolipoyl]-L-lysyl-[protein] + NAD(+) = N(6)-[(R)-lipoyl]-L-lysyl-[protein] + NADH + H(+)
